Urea degradation in Botrytis fragariae

Class: Nitrogen metabolism. Proteins placed by automatic annotation (unreviewed entries).

Sub-pathway: CO(2) and NH(3) from urea (urease route)
Step 1 of 1: urease (EC 3.5.1.5). Genes: Bfra_011941 (A0A8H6AK97)
  urea + 2 H2O + H(+) = hydrogencarbonate + 2 NH4(+) [RHEA:20557]
